Organism: Burkholderia singularis. Proteins placed by automatic annotation (unreviewed entries).

Sub-pathway: L-valine from pyruvate
Step 1 of 4: acetolactate synthase (EC 2.2.1.6). Genes: WS67_00565 (A0A118DQK1), WS67_00570 (A0A118DQK6)
  2 pyruvate + H(+) = (2S)-2-acetolactate + CO2 [RHEA:25249]
Step 2 of 4: ketol-acid reductoisomerase (NADP(+)) (EC 1.1.1.86); ketol-acid reductoisomerase [NAD(P)(+)] (EC 1.1.1.383). Genes: ilvC (WS67_00575, A0A103E7Y2)
  (2R)-2,3-dihydroxy-3-methylbutanoate + NADP(+) = (2S)-2-acetolactate + NADPH + H(+) [RHEA:22068]
  (2R,3R)-2,3-dihydroxy-3-methylpentanoate + NADP(+) = (S)-2-ethyl-2-hydroxy-3-oxobutanoate + NADPH + H(+) [RHEA:13493]
Step 3 of 4: dihydroxy-acid dehydratase (EC 4.2.1.9). Genes: ilvD (WS67_22865, A0A103DVK1)
  (2R)-2,3-dihydroxy-3-methylbutanoate = 3-methyl-2-oxobutanoate + H2O [RHEA:24809]
  (2R,3R)-2,3-dihydroxy-3-methylpentanoate = (S)-3-methyl-2-oxopentanoate + H2O [RHEA:27694]
Step 4 of 4: branched-chain-amino-acid transaminase (EC 2.6.1.42). Genes: ilvE (WS67_23720, A0A103DVV4)
  L-valine + 2-oxoglutarate = 3-methyl-2-oxobutanoate + L-glutamate [RHEA:24813]
  L-isoleucine + 2-oxoglutarate = (S)-3-methyl-2-oxopentanoate + L-glutamate [RHEA:24801]
  L-leucine + 2-oxoglutarate = 4-methyl-2-oxopentanoate + L-glutamate [RHEA:18321]

Pathway: L-valine biosynthesis (amino-acid biosynthesis) in Burkholderia singularis.
